TRNA-queuosine biosynthesis in Pleomorphomonas carboxyditropha

Class: tRNA modification. Proteins placed by automatic annotation (unreviewed entries).

Member: tRNA-guanosine(34) preQ1 transglycosylase (EC 2.4.2.29). Genes: tgt (CJ014_16430, A0A2G9WVT7)
  7-aminomethyl-7-carbaguanine + guanosine(34) in tRNA = 7-aminomethyl-7-carbaguanosine(34) in tRNA + guanine [RHEA:24104]
Member: S-adenosylmethionine:tRNA ribosyltransferase-isomerase (EC 2.4.99.17). Genes: queA (CJ014_16165, A0A2G9WV52)
  7-aminomethyl-7-carbaguanosine(34) in tRNA + S-adenosyl-L-methionine = epoxyqueuosine(34) in tRNA + adenine + L-methionine + 2 H(+) [RHEA:32155]
Member: epoxyqueuosine reductase (EC 1.17.99.6). Genes: queG (CJ014_18225, A0A2G9WT31)
  epoxyqueuosine(34) in tRNA + AH2 = queuosine(34) in tRNA + A + H2O [RHEA:32159]
